One subsystem of EMBL GEMs Flavobacterium aquatile LMG 4008, a genome-scale metabolic model of Flavobacterium aquatile LMG 4008: 3 reactions and 2 genes.
The model file names no subsystems; reactions are grouped by the subsystem or pathway that their identifiers have in BiGG, VMH, KEGG or MetaCyc, so a group may be only a fragment of its pathway.

- Acetyl-CoA + 23 H+ + 8 Malonyl-CoA + 16 Nicotinamide adenine dinucleotide phosphate - reduced => 8 CO2 + 9 Coenzyme A + 7 H2O + 16 Nicotinamide adenine dinucleotide phosphate + Octadecanoate (n-C18:0) in the cytosol. B-ketoacyl synthetase (octadecanoate) (EC 2.3.1.41), encoded by WP_035125612.1 and WP_035127710.1.
- Acetyl-CoA + 22 H+ + 8 Malonyl-CoA + 15 Nicotinamide adenine dinucleotide phosphate - reduced => 8 CO2 + 9 Coenzyme A + 7 H2O + 15 Nicotinamide adenine dinucleotide phosphate + Octadecenoate (n-C18:1) in the cytosol. B-ketoacyl synthetase (n-C18:1), encoded by WP_035125612.1 and WP_035127710.1.
- Acetyl-CoA + 19 H+ + 7 Malonyl-CoA + 13 Nicotinamide adenine dinucleotide phosphate - reduced => 7 CO2 + 8 Coenzyme A + 6 H2O + Hexadecenoate (n-C16:1) + 13 Nicotinamide adenine dinucleotide phosphate in the cytosol. B-ketoacyl synthetase (n-C16:1), encoded by WP_035125612.1 and WP_035127710.1.

Genes: WP_035125612.1, WP_035127710.1

Subsystem: Fatty acid synthesis